Bladder cancer - Echinops telfairi (small Madagascar hedgehog)
KEGG pathway etf05219
Organism: Echinops telfairi (small Madagascar hedgehog) (Eukaryotes > Animals > Mammals > other Eutheria)
The steps and any description are KEGG's general ones. This genome's genes are matched to them by orthology.
Class: Human Diseases > Cancer: specific types

The urothelium covers the luminal surface of almost the entire urinary tract, extending from the renal pelvis, through the ureter and bladder, to the proximal urethra. The majority of urothelial carcinoma are bladder carcinomas, and urothelial carcinomas of the renal pelvis and ureter account for only approximately 7% of the total. Urothelial tumours arise and evolve through divergent phenotypic pathways. Some tumours progress from urothelial hyperplasia to low-grade non-invasive superficial papillary tumours. More aggressive variants arise either from flat, high-grade carcinoma in situ (CIS) and progress to invasive tumours, or they arise de novo as invasive tumours. Low-grade papillary tumors frequently show a constitutive activation of the receptor tyrosine kinase-Ras pathway, exhibiting activating mutations in the HRAS and fibroblast growth factor receptor 3 (FGFR3) genes. In contrast, CIS and invasive tumors frequently show alterations in the TP53 and RB genes and pathways. Invasion and metastases are promoted by several factors that alter the tumour microenvironment, including the aberrant expression of E-cadherins (E-cad), matrix metalloproteinases (MMPs), angiogenic factors such as vascular endothelial growth factor (VEGF).

Interactions and regulation (reference wiring, genes placed by orthology)
Key: -> activation, -| inhibition, => induced expression, =| repressed expression, --- binding, -+- dissociation, ..> indirect effect, -/- lost interaction, ... state change.
HRAS -> BRAF/RAF1/ARAF
BRAF/RAF1/ARAF -> MAP2K1/MAP2K2 (phosphorylation)
MAP2K1/MAP2K2 -> MAPK3/MAPK1 (phosphorylation)
MAPK3/MAPK1 -> RPS6KA5 (phosphorylation)
FGFR3 ..> HRAS group (HRAS, KRAS, NRAS, 101649328 [NRAS])
HRAS group -> BRAF/RAF1/ARAF
RASSF1 -/- HRAS group
DAPK2/DAPK1/101655930 [DAPK] -/- MAPK3/MAPK1
123521593 [CDKN2A] -/- MDM2
MDM2 -| TP53/101647784 [TP53]
CDKN1A -/- the complex of CDK4 + CCND1
the complex of CDK4 + CCND1 phosphorylates RB1
123521593 [CDKN2A] -/- the complex of CDK4 + CCND1
E2F1/E2F2/E2F3 -+- RB1
EGF -> ERBB2; EGFR

Genes
101656920: interstitial collagenase [K01388; EC 3.4.24.7]
101657534: interstitial collagenase-like [K01388; EC 3.4.24.7]
MMP2 (101655753): 72 kDa type IV collagenase [K01398; EC 3.4.24.24]
MMP9 (101662935): matrix metalloproteinase-9 [K01403; EC 3.4.24.35]
CDK4 (101654378): cyclin-dependent kinase 4 [K02089; EC 2.7.11.22]
HRAS (101663997): GTPase HRas isoform X1 [K02833]
EGF (101645300): pro-epidermal growth factor [K04357]
EGFR (101652848): epidermal growth factor receptor [K04361; EC 2.7.10.1]
BRAF (101657046): serine/threonine-protein kinase B-raf isoform X3 [K04365; EC 2.7.11.1]
RAF1 (101656360): RAF proto-oncogene serine/threonine-protein kinase isoform X3 [K04366; EC 2.7.11.1]
MAP2K1 (101650474): dual specificity mitogen-activated protein kinase kinase 1 [K04368; EC 2.7.12.2]
MAP2K2 (101643986): dual specificity mitogen-activated protein kinase kinase 2 [K04369; EC 2.7.12.2]
MAPK3 (101648971): mitogen-activated protein kinase 3 [K04371; EC 2.7.11.24]
MAPK1 (101661786): mitogen-activated protein kinase 1 [K04371; EC 2.7.11.24]
MYC (101649029): myc proto-oncogene protein isoform X3 [K04377]
RPS6KA5 (101645368): ribosomal protein S6 kinase alpha-5 [K04445; EC 2.7.11.1]
101647784: LOW QUALITY PROTEIN: cellular tumor antigen p53-like [K04451]
TP53 (101656530): cellular tumor antigen p53 [K04451]
CCND1 (101657154): G1/S-specific cyclin-D1 [K04503]
ERBB2 (101647544): receptor tyrosine-protein kinase erbB-2 [K05083; EC 2.7.10.1]
FGFR3 (101644525): LOW QUALITY PROTEIN: fibroblast growth factor receptor 3 [K05094; EC 2.7.10.1]
VEGFA (101655464): vascular endothelial growth factor A [K05448]
CDH1 (101662126): cadherin-1 [K05689]
SRC (101640115): proto-oncogene tyrosine-protein kinase Src isoform X1 [K05704; EC 2.7.10.2]
RB1 (101646101): retinoblastoma-associated protein isoform X5 [K06618]
E2F3 (101646404): transcription factor E2F3 [K06620]
123521593: cyclin-dependent kinase 4 inhibitor B-like [K06621]
CDKN1A (101660587): cyclin-dependent kinase inhibitor 1 [K06625]
MDM2 (101658440): E3 ubiquitin-protein ligase Mdm2 isoform X1 [K06643; EC 2.3.2.27]
KRAS (101639926): GTPase KRas isoform X3 [K07827]
101649328: GTPase NRas-like [K07828]
NRAS (101653520): GTPase NRas [K07828]
HBEGF (101645564): proheparin-binding EGF-like growth factor [K08523]
DAPK2 (101647387): death-associated protein kinase 2 isoform X2 [K08803; EC 2.7.11.1]
101655930: death-associated protein kinase 3 isoform X2 [K08803; EC 2.7.11.1]
DAPK1 (101664079): death-associated protein kinase 1 [K08803; EC 2.7.11.1]
ARAF (101648298): serine/threonine-protein kinase A-Raf isoform X1 [K08845; EC 2.7.11.1]
E2F2 (101661819): transcription factor E2F2 [K09389]
RASSF1 (101663982): ras association domain-containing protein 1 [K09850]
CXCL8 (101664548): interleukin-8 [K10030]
THBS1 (101656527): thrombospondin-1 isoform X2 [K16857]
E2F1 (101660509): transcription factor E2F1 [K17454]
UPK3A (101663587): uroplakin-3a [K19520]
